Fusobacterium nucleatum C-A3

Carbohydrate-active enzymes of this genome, by CAZy family (locus or protein name [GenBank protein]).
Taxonomy ID: 851
Lineage: cellular organisms; Bacteria; Fusobacteriati; Fusobacteriota; Fusobacteriia; Fusobacteriales; Fusobacteriaceae; Fusobacterium
Glycoside Hydrolases (GH) in 5 proteins; GlycosylTransferases (GT) in 25 proteins; Carbohydrate Esterases (CE) in 5 proteins; Carbohydrate-Binding Modules (CBM) in 3 proteins

GH73 (1): FNCA3_17010 [BEO90373.1]
GH77 (1): FNCA3_09080 (MalQ) [BEO89580.1]
GH191 (1): FNCA3_05580 (fragment) [BEO89230.1]
GT2 (4): FNCA3_13060 [BEO89978.1]; FNCA3_05970 [BEO89269.1]; FNCA3_07440 [BEO89416.1]; FNCA3_12870 [BEO89959.1]
GT4 (3): FNCA3_12890 [BEO89961.1]; FNCA3_17660 [BEO90438.1]; FNCA3_17680 [BEO90440.1]
GT4+CE4 (1): FNCA3_13990 [BEO90071.1]
GT5 (1): FNCA3_09130 [BEO89585.1]
GT9 (5): FNCA3_06010 [BEO89273.1]; FNCA3_05980 [BEO89270.1]; FNCA3_12930 [BEO89965.1]; FNCA3_05990 [BEO89271.1]; FNCA3_10430 [BEO89715.1]
GT19 (1): FNCA3_06530 (LpxB) [BEO89325.1]
GT28 (1): FNCA3_02550 (MurG) [BEO88927.1]
GT30 (1): FNCA3_17220 (TrmB) [BEO90394.1]
GT32 (1): FNCA3_12850 [BEO89957.1]
GT35 (1): FNCA3_09090 [BEO89581.1]
GT51 (2): FNCA3_06390 (PbpC) [BEO89311.1]; FNCA3_05810 [BEO89253.1]
GT104 (1): FNCA3_12050 (EarP) [BEO89877.1]
GT119 (2): FNCA3_18690 [BEO90541.1]; FNCA3_10770 (RodA) [BEO89749.1]
GT121 (1): FNCA3_12820 [BEO89954.1]
CE4 (2): FNCA3_12860 [BEO89958.1]; FNCA3_12880 [BEO89960.1]
CE9 (1): FNCA3_06650 (NagA) [BEO89337.1]
CE11 (1): FNCA3_06490 (LpxC) [BEO89321.1]
CBM48+GH13 (2): FNCA3_09100 (GlgB) [BEO89582.1]; FNCA3_06960 [BEO89368.1]
CBM50+CBM50 (1): FNCA3_05400 [BEO89212.1]